# Biosynthesis of various plant secondary metabolites - Eubacterium callanderi
KEGG pathway elm00999
Organism: Eubacterium callanderi (Prokaryotes > Bacteria > Clostridia > Eubacterium)
Derived from the reference map by orthology, which does not show that the pathway is active here.
Class: Metabolism > Biosynthesis of other secondary metabolites

Reactions:
* L-Methionine => S-Adenosyl-L-methionine. Orthophosphate + Diphosphate + S-Adenosyl-L-methionine <=> ATP + L-Methionine + H2O (R00177, EC 2.5.1.6). Catalysed by S-adenosylmethionine synthetase: ELI_3062.
* cis-beta-D-Glucosyl-2-hydroxycinnamate => cis-2-Hydroxycinnamate. cis-beta-D-Glucosyl-2-hydroxycinnamate + H2O <=> cis-2-Hydroxycinnamate + D-Glucose (R04998, EC 3.2.1.21). Catalysed by beta-glucosidase: ELI_1031.
